Organism: Oryza sativa ssp. japonica
Source: MapMan bin assignment (PLAZA 5.0)

Genes assigned to this bin (7):
Os03g0755000, LOC4349130, LOC4341068, LOC4330977, LOC4331385, LOC107276466, LOC4343333

MapMan bin: Protein modification > phosphorylation > STE protein kinase superfamily > protein kinase (MAP4K)
Identifier: 18.4.2.3
Parent bin: Protein modification > phosphorylation > STE protein kinase superfamily
